Pathway: Porphyrin metabolism - Vescimonas coprocola
KEGG pathway vcop00860
Organism: Vescimonas coprocola (Prokaryotes > Bacteria > Clostridia > Vescimonas)
Derived from the reference map by orthology, which does not show that the pathway is active here.
Class: Metabolism > Metabolism of cofactors and vitamins

Cobalamin biosynthesis, cobyrinate a,c-diamide => cobalamin (module M00122, partly present)
Step 1: Cob(II)yrinate a,c diamide => Adenosyl cobyrinate a,c diamide. Reaction R12184. No gene is listed for this step.
Step 2: Adenosyl cobyrinate a,c diamide => Adenosyl cobyrinate hexaamide. Reaction R05225. No gene is listed for this step.
Step 3: Adenosyl cobyrinate hexaamide => Adenosyl cobinamide. Reaction R07302. No gene is listed for this step.
Step 4: Adenosyl cobinamide => Adenosyl cobinamide phosphate. Adenosyl cobinamide + ATP <=> Adenosyl cobinamide phosphate + ADP (R05221, EC 2.7.1.156). Catalysed by adenosylcobinamide kinase / adenosylcobinamide-phosphate guanylyltransferase: MM50RIKEN_01430. Alternatively: Adenosyl cobinamide + GTP <=> Adenosyl cobinamide phosphate + GDP (R06558, EC 2.7.1.156). Catalysed by adenosylcobinamide kinase / adenosylcobinamide-phosphate guanylyltransferase: MM50RIKEN_01430.
Step 5: Adenosyl cobinamide phosphate => Adenosine-GDP-cobinamide. Adenosyl cobinamide phosphate + GTP <=> Adenosine-GDP-cobinamide + Diphosphate (R05222, EC 2.7.7.62). Catalysed by adenosylcobinamide kinase / adenosylcobinamide-phosphate guanylyltransferase: MM50RIKEN_01430.
Step 6: New starting compound: Dimethylbenzimidazole => N1-(5-Phospho-alpha-D-ribosyl)-5,6-dimethylbenzimidazole. Nicotinate D-ribonucleotide + Dimethylbenzimidazole <=> Nicotinate + N1-(5-Phospho-alpha-D-ribosyl)-5,6-dimethylbenzimidazole + H+ (R04148, EC 2.4.2.21). Catalysed by nicotinate-nucleotide--dimethylbenzimidazole phosphoribosyltransferase: cobT (MM50RIKEN_01440).
Step 7: N1-(5-Phospho-alpha-D-ribosyl)-5,6-dimethylbenzimidazole => alpha-Ribazole. N1-(5-Phospho-alpha-D-ribosyl)-5,6-dimethylbenzimidazole + H2O <=> alpha-Ribazole + Orthophosphate (R04594, EC 3.1.3.73). Catalysed by alpha-ribazole phosphatase: MM50RIKEN_01400.
Step 8: Adenosine-GDP-cobinamide + alpha-Ribazole => Cobamide coenzyme. Cobamide coenzyme + GMP <=> Adenosine-GDP-cobinamide + alpha-Ribazole (R05223, EC 2.7.8.26). Catalysed by adenosylcobinamide-GDP ribazoletransferase: cobS (MM50RIKEN_01420).

Further reactions
- L-Glutamate => L-Glutamyl-tRNA(Glu). tRNA(Glu) + L-Glutamate + ATP <=> L-Glutamyl-tRNA(Glu) + Diphosphate + AMP (R05578, EC 6.1.1.17). Catalysed by glutamyl-tRNA synthetase: gltX (MM50RIKEN_09510).
